Organism: Haemonchus placei. Proteins placed by automatic annotation (unreviewed entries).

Sub-pathway: D-ribose 5-phosphate from D-ribulose 5-phosphate (non-oxidative stage)
Step 1 of 1: ribose-5-phosphate isomerase (EC 5.3.1.6). Genes: HPLM_LOCUS16832 (A0A0N4WY99)
  aldehydo-D-ribose 5-phosphate = D-ribulose 5-phosphate [RHEA:14657]

Sub-pathway: D-glyceraldehyde 3-phosphate and beta-D-fructose 6-phosphate from D-ribose 5-phosphate and D-xylulose 5-phosphate (non-oxidative stage)
Step 2 of 3: transaldolase (EC 2.2.1.2). Genes: HPLM_LOCUS12718 (A0A0N4WN79)
  D-sedoheptulose 7-phosphate + D-glyceraldehyde 3-phosphate = D-erythrose 4-phosphate + beta-D-fructose 6-phosphate [RHEA:17053]

Sub-pathway: D-ribulose 5-phosphate from D-glucose 6-phosphate (oxidative stage)
Step 1 of 3: glucose-6-phosphate dehydrogenase (NADP(+)) (EC 1.1.1.49); glucose-6-phosphate dehydrogenase [NAD(P)(+)] (EC 1.1.1.363). Genes: HPLM_LOCUS9377 (A0A158QMW7)
  D-glucose 6-phosphate + NADP(+) = 6-phospho-D-glucono-1,5-lactone + NADPH + H(+) [RHEA:15841]
Step 3 of 3: phosphogluconate dehydrogenase (NADP(+)-dependent, decarboxylating) (EC 1.1.1.44). Genes: HPLM_LOCUS14489 (A0A158QQB2)
  6-phospho-D-gluconate + NADP(+) = D-ribulose 5-phosphate + CO2 + NADPH [RHEA:10116]

Pathway: pentose phosphate pathway (carbohydrate degradation) in Haemonchus placei.
